MapMan bin: Phytohormone action > brassinosteroid > biosynthesis > steroid 22-alpha-hydroxylase (DWF4)
Species: Olea europaea
Database: MapMan bin assignment (PLAZA 5.0)
Identifier: 11.3.1.1
Parent bin: Phytohormone action > brassinosteroid > biosynthesis

Genes assigned to this bin (2):
- Oeu012894.2
- Oeu025188.1
